MapMan bin: Cell cycle organisation > mitosis and meiosis > meiotic recombination > meiotic crossover > FANCM-MHF DNA remodeling complex > component MHF1
Species: Phyllostachys edulis
Database: MapMan bin assignment (PLAZA 5.0)
Identifier: 13.3.5.5.4.2
Parent bin: Cell cycle organisation > mitosis and meiosis > meiotic recombination > meiotic crossover > FANCM-MHF DNA remodeling complex

Genes assigned to this bin (2):
- PH02Gene08963
- PH02Gene17418
